Organism: Mus musculus (translated from human by orthology)

Regulation collected from pathway and interaction resources:
1. E2f4 (Transcription factor E2F4) regulates transcription of [this gene product] [HTRIdb; PMID 17531812]

Target: Nt5dc2
Identifier: A0A2I3BR81